Organism: Brassica oleracea
Source: MapMan bin assignment (PLAZA 5.0)

Genes assigned to this bin (3):
- BolC1t01371H
- BolC1t01372H
- BolC7t45573H

MapMan bin: Cell wall organisation > pectin > modification and degradation > polygalacturonase activities > polygalacturonase (QRT3)
Identifier: 21.3.5.1.2
Parent bin: Cell wall organisation > pectin > modification and degradation > polygalacturonase activities
